TRNA-queuosine biosynthesis in Bifidobacterium merycicum

Class: tRNA modification. Proteins placed by automatic annotation (unreviewed entries).

Member: tRNA-guanosine(34) preQ1 transglycosylase (EC 2.4.2.29). Genes: tgt (BMERY_0449, A0A087BD65)
  7-aminomethyl-7-carbaguanine + guanosine(34) in tRNA = 7-aminomethyl-7-carbaguanosine(34) in tRNA + guanine [RHEA:24104]
